Pathway: Sesquiterpenoid and triterpenoid biosynthesis - Streptomyces bingchenggensis
KEGG pathway sbh00909
Organism: Streptomyces bingchenggensis (Prokaryotes > Bacteria > Actinomycetota > Streptomyces)
Genes are placed on KEGG's reference pathway by orthology. The organism may not use every step.
Class: Metabolism > Metabolism of terpenoids and polyketides

Reactions
Squalene <=> Diploptene (R07322, EC 5.4.99.17). Catalysed by squalene-hopene/tetraprenyl-beta-curcumene cyclase: SBI_00220, hopA (SBI_02586).
Squalene => Diplopterol. Squalene + H2O <=> Diplopterol (R07323, EC 4.2.1.129). Catalysed by squalene-hopene/tetraprenyl-beta-curcumene cyclase: SBI_00220, hopA.
trans,trans-Farnesyl diphosphate => Pentalenene. trans,trans-Farnesyl diphosphate <=> Pentalenene + Diphosphate (R02305, EC 4.2.3.7). Catalysed by pentalenene synthase: SBI_09679.
Pentalenene => Pentalen-13-al. Pentalenene + 4 Reduced ferredoxin + 4 H+ + 2 Oxygen <=> Pentalen-13-al + 4 Oxidized ferredoxin + 3 H2O (R09814, EC 1.14.15.32). Catalysed by pentalenene oxygenase: cyp48 (SBI_09680).
trans,trans-Farnesyl diphosphate => (1E,4S,5E,7R)-Germacra-1(10),5-dien-11-ol. trans,trans-Farnesyl diphosphate + H2O <=> (1E,4S,5E,7R)-Germacra-1(10),5-dien-11-ol + Diphosphate (R07647, EC 4.2.3.22). Catalysed by germacradienol/geosmin synthase: SBI_02068.
(1E,4S,5E,7R)-Germacra-1(10),5-dien-11-ol => Geosmin. (1E,4S,5E,7R)-Germacra-1(10),5-dien-11-ol + H2O <=> Geosmin + Acetone (R09487, EC 4.1.99.16). Catalysed by germacradienol/geosmin synthase: SBI_02068.
trans,trans-Farnesyl diphosphate => (-)-Germacrene D. trans,trans-Farnesyl diphosphate <=> (-)-Germacrene D + Diphosphate (R07648, EC 4.2.3.75). Catalysed by germacradienol/geosmin synthase: SBI_02068.
